L-valine biosynthesis in Vibrio hangzhouensis

Class: Amino-acid biosynthesis. Proteins placed by automatic annotation (unreviewed entries).

Sub-pathway: L-valine from pyruvate
Step 1 of 4: acetolactate synthase (EC 2.2.1.6). Genes: SAMN04488244_10796 (A0A1H5XKA4), SAMN04488244_10797 (A0A1H5XLH1), SAMN04488244_12127 (A0A1H6BB60)
  2 pyruvate + H(+) = (2S)-2-acetolactate + CO2 [RHEA:25249]
Step 2 of 4: ketol-acid reductoisomerase (NADP(+)) (EC 1.1.1.86); ketol-acid reductoisomerase [NAD(P)(+)] (EC 1.1.1.383). Genes: ilvC (SAMN04488244_1505, A0A1H6CP34)
  (2R)-2,3-dihydroxy-3-methylbutanoate + NADP(+) = (2S)-2-acetolactate + NADPH + H(+) [RHEA:22068]
  (2R,3R)-2,3-dihydroxy-3-methylpentanoate + NADP(+) = (S)-2-ethyl-2-hydroxy-3-oxobutanoate + NADPH + H(+) [RHEA:13493]
Step 3 of 4: dihydroxy-acid dehydratase (EC 4.2.1.9). Genes: ilvD (SAMN04488244_12130, A0A1H6BBC2)
  (2R)-2,3-dihydroxy-3-methylbutanoate = 3-methyl-2-oxobutanoate + H2O [RHEA:24809]
  (2R,3R)-2,3-dihydroxy-3-methylpentanoate = (S)-3-methyl-2-oxopentanoate + H2O [RHEA:27694]
Step 4 of 4: branched-chain-amino-acid transaminase (EC 2.6.1.42). Genes: ilvE (SAMN04488244_12129, A0A1H6BB69)
  L-leucine + 2-oxoglutarate = 4-methyl-2-oxopentanoate + L-glutamate [RHEA:18321]
  L-isoleucine + 2-oxoglutarate = (S)-3-methyl-2-oxopentanoate + L-glutamate [RHEA:24801]
  L-valine + 2-oxoglutarate = 3-methyl-2-oxobutanoate + L-glutamate [RHEA:24813]
